Organism: Panicum hallii
Source: MapMan bin assignment (PLAZA 5.0)

Genes assigned to this bin (1):
- Pahal.1G283800

MapMan bin: Coenzyme metabolism > phylloquinone biosynthesis > multifunctional phylloquinone biosynthesis protein (PHYLLO)
Identifier: 7.14.3
Parent bin: Coenzyme metabolism > phylloquinone biosynthesis
